Pathway: Homologous recombination - Leeuwenhoekiella palythoae
KEGG pathway lpal03440
Organism: Leeuwenhoekiella palythoae (Prokaryotes > Bacteria > Bacteroidota > Leeuwenhoekiella)
Projected from a reference pathway through KEGG orthologs, so not all of it need apply to this organism.
Only part of this genome's gene assignments is listed here.
Class: Genetic Information Processing > Replication and repair

Genes
  LDL79_12210: polyribonucleotide nucleotidyltransferase [K00962; EC 2.7.7.8]
  ruvC (LDL79_09490): crossover junction endodeoxyribonuclease RuvC [K01159; EC 3.1.21.10]
  dnaB (LDL79_12490): replicative DNA helicase [K02314; EC 5.6.2.3]
  dnaG (LDL79_04780): DNA primase [K02316; EC 2.7.7.101]
  polA (LDL79_05595): DNA polymerase I [K02335; EC 2.7.7.7]
  dnaE (LDL79_09070): DNA polymerase III subunit alpha [K02337; EC 2.7.7.7]
  dnaE (LDL79_10580): DNA polymerase III subunit alpha [K02337; EC 2.7.7.7]
  dnaN (LDL79_15205): DNA polymerase III subunit beta [K02338; EC 2.7.7.7]
  holA (LDL79_12530): DNA polymerase III subunit delta [K02340; EC 2.7.7.7]
  LDL79_07095: DNA polymerase III subunit delta' [K02341; EC 2.7.7.7]
  LDL79_02340: GIY-YIG nuclease family protein [K02342; EC 2.7.7.7]
  LDL79_05685: 3'-5' exonuclease [K02342; EC 2.7.7.7]
  LDL79_13775: 3'-5' exonuclease [K02342; EC 2.7.7.7]
  LDL79_17045: GIY-YIG nuclease family protein [K02342; EC 2.7.7.7]
  ssb (LDL79_01165): single-stranded DNA-binding protein [K03111]
  ssb (LDL79_06290): single-stranded DNA-binding protein [K03111]
  ssb (LDL79_08145): single-stranded DNA-binding protein [K03111]
  ssb (LDL79_09650): single-stranded DNA-binding protein [K03111]
  ssb (LDL79_10930): single-stranded DNA-binding protein [K03111]
  ssb (LDL79_15340): single-stranded DNA-binding protein [K03111]
  LDL79_13250: AAA family ATPase [K03546]
  LDL79_13255: exonuclease SbcCD subunit D C-terminal domain-containing protein [K03547]
  ruvA (LDL79_05310): Holliday junction branch migration protein RuvA [K03550]
  ruvB (LDL79_05335): Holliday junction branch migration DNA helicase RuvB [K03551; EC 5.6.2.4]
  recA (LDL79_06825): recombinase RecA [K03553]
  LDL79_08125: RecX family transcriptional regulator [K03565]
  recO (LDL79_07850): DNA repair protein RecO [K03584]
  LDL79_15615: DNA replication/repair protein RecF [K03629]
  recN (LDL79_17095): DNA repair protein RecN [K03631]
  LDL79_01400: RecQ family ATP-dependent DNA helicase [K03654; EC 5.6.2.4]
  LDL79_03715: ATP-dependent DNA helicase [K03654; EC 5.6.2.4]
  recQ (LDL79_16180): DNA helicase RecQ [K03654; EC 5.6.2.4]
  recG (LDL79_01775): ATP-dependent DNA helicase RecG [K03655; EC 5.6.2.4]
  LDL79_02115: putative DNA binding domain-containing protein [K03655; EC 5.6.2.4]
  LDL79_08975: putative DNA binding domain-containing protein [K03655; EC 5.6.2.4]
  LDL79_09695: putative DNA binding domain-containing protein [K03655; EC 5.6.2.4]
  LDL79_01710: UvrD-helicase domain-containing protein [K03657; EC 5.6.2.4]
  priA (LDL79_14125): primosomal protein N' [K04066; EC 5.6.2.4]
  recR (LDL79_13755): recombination mediator RecR [K06187]
  recJ (LDL79_07380): single-stranded-DNA-specific exonuclease RecJ [K07462; EC 3.1.-.-]
